AGORA2 Hafnia paralvei FDAARGOS 158: Transport, periplasmatic (part 1 of 2)
Organism: Hafnia paralvei FDAARGOS 158
319 reactions.
Reactions are grouped by the subsystem they have in other AGORA2 strains.

1. 1,5-Diaminopentane diffusion extracellular to periplasm (15DAPtex)
   1,5-Diaminopentane [extracellular] <-> 1,5-Diaminopentane [periplasm]

2. Lysine/Cadaverine antiporter, periplasmatic (CADVtpp)
   1,5-Diaminopentane [cytoplasm] + H+ [periplasm] + L-lysine [periplasm] <-> 1,5-Diaminopentane [periplasm] + H+ [cytoplasm] + L-lysine [cytoplasm]

3. L-lysine reversible transport via proton symport, periplasmatic (LYSt2rpp)
   H+ [periplasm] + L-lysine [periplasm] <-> H+ [cytoplasm] + L-lysine [cytoplasm]

4. L-lysine transport out via proton antiport (cytoplasm to extracellular), periplasmatic (LYSt3pp)
   H+ [periplasm] + L-lysine [cytoplasm] -> H+ [cytoplasm] + L-lysine [periplasm]

5. L-lysine diffusion extracellular to periplasm (LYS_Ltex)
   L-lysine [extracellular] <-> L-lysine [periplasm]

6. meso-2,6-Diaminoheptanedioate diffusion extracellular to periplasm (26DAP_Mtex)
   meso-2,6-Diaminoheptanedioate [extracellular] <-> meso-2,6-Diaminoheptanedioate [periplasm]

7. meso-2,6-Diaminoheptanedioate transport via proton symport, reversible, periplasmatic (26DAPt2rpp)
   meso-2,6-Diaminoheptanedioate [periplasm] + H+ [periplasm] <-> meso-2,6-Diaminoheptanedioate [cytoplasm] + H+ [cytoplasm]

8. (3,4-dihydroxyphenyl)acetate diffusion extracellular to periplasm (34DHPHAtex)
   (3,4-dihydroxyphenyl)acetate [extracellular] <-> (3,4-dihydroxyphenyl)acetate [periplasm]

9. (3,4-dihydroxyphenyl)acetate transport in via proton symport reversible, periplasmatic (34DHPHAt2rpp)
   (3,4-dihydroxyphenyl)acetate [periplasm] + H+ [periplasm] <-> (3,4-dihydroxyphenyl)acetate [cytoplasm] + H+ [cytoplasm]

10. 3-Hydroxyphenylacetate diffusion extracellular to periplasm (3HPHACtex)
   3-Hydroxyphenylacetate [extracellular] <-> 3-Hydroxyphenylacetate [periplasm]

11. 3-Hydroxyphenylacetate transport in via proton symport reversible, periplasmatic (33HPHACt2rpp)
   3-Hydroxyphenylacetate [periplasm] + H+ [periplasm] <-> 3-Hydroxyphenylacetate [cytoplasm] + H+ [cytoplasm]

12. 4-Aminobutanoate diffusion extracellular to periplasm (4ABUTtex)
   4-Aminobutanoate [extracellular] <-> 4-Aminobutanoate [periplasm]

13. 4-aminobutyrate reversible transport in via proton symport, irreversible, periplasmatic (ABUTt2pp)
   4-Aminobutanoate [periplasm] + H+ [periplasm] -> 4-Aminobutanoate [cytoplasm] + H+ [cytoplasm]

14. 4-aminobutyrate/glutamate antiport, periplasmatic (GLUABUTt7pp)
   4-Aminobutanoate [cytoplasm] + L-glutamate [periplasm] <-> 4-Aminobutanoate [periplasm] + L-glutamate [cytoplasm]

15. acetoacetate diffusion extracellular to periplasm (ACACtex)
   Acetoacetate [extracellular] <-> Acetoacetate [periplasm]

16. Acetoacetate Transport via Proton Symport, periplasmatic (ACACt2pp)
   Acetoacetate [periplasm] + H+ [periplasm] <-> Acetoacetate [cytoplasm] + H+ [cytoplasm]

17. acetaldehyde diffusion extracellular to periplasm (ACALDtex)
   Acetaldehyde [extracellular] <-> Acetaldehyde [periplasm]

18. Acetaldehyde Reversible Transport, periplasmatic (ACALDtpp)
   Acetaldehyde [periplasm] <-> Acetaldehyde [cytoplasm]

19. N-acetyl-D-glucosamine diffusion extracellular to periplasm (ACGAMtex)
   N-acetyl-D-glucosamine [extracellular] <-> N-acetyl-D-glucosamine [periplasm]

20. N-Acetyl-D-glucosamine transport via PEP:Pyr PTS, periplasmatic (ACGAptspp)
   N-acetyl-D-glucosamine [periplasm] + Phosphoenolpyruvate [cytoplasm] -> N-acetyl-D-glucosamine 6-phosphate(2-) [cytoplasm] + Pyruvate [cytoplasm]

21. (R)-Acetoin diffusion extracellular to periplasm (ACTN_Rtex)
   (R)-Acetoin [extracellular] <-> (R)-Acetoin [periplasm]

22. R acetoin diffusion, periplasmatic (ACTNdiffpp)
   (R)-Acetoin [periplasm] <-> (R)-Acetoin [cytoplasm]

23. acetate diffusion extracellular to periplasm (ACtex)
   Acetate [extracellular] <-> Acetate [periplasm]

24. acetate transporter, periplasmatic (ACtrpp)
   Acetate [periplasm] <-> Acetate [cytoplasm]

25. Adenosylcobalamin diffusion extracellular to periplasm (ADOCBLtex)
   Adenosylcobalamin [extracellular] <-> Adenosylcobalamin [periplasm]

26. Adenosylcobalamin transport via ABC system, periplasmatic (ADOCBLabcpp)
   Adenosylcobalamin [periplasm] + ATP [cytoplasm] + H2O [cytoplasm] -> Adenosylcobalamin [cytoplasm] + ADP [cytoplasm] + H+ [cytoplasm] + phosphate [cytoplasm]

27. 2-Oxoglutarate diffusion extracellular to periplasm (AKGtex)
   2-Oxoglutarate [extracellular] <-> 2-Oxoglutarate [periplasm]

28. 2-oxoglutarate reversible transport via symport, periplasmatic (AKGt2rpp)
   2-Oxoglutarate [periplasm] + H+ [periplasm] <-> 2-Oxoglutarate [cytoplasm] + H+ [cytoplasm]

29. L-alanyl-L-aspartate diffusion extracellular to periplasm (ALAASPtex)
   L-alanyl-L-aspartate [extracellular] <-> L-alanyl-L-aspartate [periplasm]

30. L-alanyl-L-aspartate transport via ABC system, periplasmatic (ALAASPabcpp)
   L-alanyl-L-aspartate [periplasm] + ATP [cytoplasm] + H2O [cytoplasm] -> ADP [cytoplasm] + L-alanyl-L-aspartate [cytoplasm] + H+ [cytoplasm] + phosphate [cytoplasm]

31. L-alanyl-L-glutamine diffusion extracellular to periplasm (ALAGLNtex)
   L-alanyl-L-glutamine [extracellular] <-> L-alanyl-L-glutamine [periplasm]

32. L-alanyl-L-glutamine transport via ABC system, periplasmatic (ALAGLNabcpp)
   L-alanyl-L-glutamine [periplasm] + ATP [cytoplasm] + H2O [cytoplasm] -> ADP [cytoplasm] + L-alanyl-L-glutamine [cytoplasm] + H+ [cytoplasm] + phosphate [cytoplasm]

33. L-alanyl-L-glutamate diffusion extracellular to periplasm (ALAGLUtex)
   L-alanyl-L-glutamate [extracellular] <-> L-alanyl-L-glutamate [periplasm]

34. L-alanyl-L-glutamate transport via ABC system, periplasmatic (ALAGLUabcpp)
   L-alanyl-L-glutamate [periplasm] + ATP [cytoplasm] + H2O [cytoplasm] -> ADP [cytoplasm] + L-alanyl-L-glutamate [cytoplasm] + H+ [cytoplasm] + phosphate [cytoplasm]

35. L-alanylglycine diffusion extracellular to periplasm (ALAGLYtex)
   L-alanylglycine [extracellular] <-> L-alanylglycine [periplasm]

36. L-alanylglycine transport via ABC system, periplasmatic (ALAGLYabcpp)
   L-alanylglycine [periplasm] + ATP [cytoplasm] + H2O [cytoplasm] -> ADP [cytoplasm] + L-alanylglycine [cytoplasm] + H+ [cytoplasm] + phosphate [cytoplasm]

37. L-alanyl-L-histidine diffusion extracellular to periplasm (ALAHIStex)
   L-alanyl-L-histidine [extracellular] <-> L-alanyl-L-histidine [periplasm]

38. L-alanyl-L-histidine transport via ABC system, periplasmatic (ALAHISabcpp)
   L-alanyl-L-histidine [periplasm] + ATP [cytoplasm] + H2O [cytoplasm] -> ADP [cytoplasm] + L-alanyl-L-histidine [cytoplasm] + H+ [cytoplasm] + phosphate [cytoplasm]

39. L-alanyl-L-leucine diffusion extracellular to periplasm (ALALEUtex)
   L-alanyl-L-leucine [extracellular] <-> L-alanyl-L-leucine [periplasm]

40. L-alanyl-L-leucine transport via ABC system, periplasmatic (ALALEUabcpp)
   L-alanyl-L-leucine [periplasm] + ATP [cytoplasm] + H2O [cytoplasm] -> ADP [cytoplasm] + L-alanyl-L-leucine [cytoplasm] + H+ [cytoplasm] + phosphate [cytoplasm]

41. L-alanyl-L-threonine diffusion extracellular to periplasm (ALATHRtex)
   L-alanyl-L-threonine [extracellular] <-> L-alanyl-L-threonine [periplasm]

42. L-alanyl-L-threonine transport via ABC system, periplasmatic (ALATHRabcpp)
   L-alanyl-L-threonine [periplasm] + ATP [cytoplasm] + H2O [cytoplasm] -> ADP [cytoplasm] + L-alanyl-L-threonine [cytoplasm] + H+ [cytoplasm] + phosphate [cytoplasm]

43. D-alanine diffusion extracellular to periplasm (ALA_Dtex)
   D-alanine [extracellular] <-> D-alanine [periplasm]

44. D-Alanine Transport via Proton Symport, periplasmatic (DALAt2rpp)
   D-alanine [periplasm] + H+ [periplasm] <-> D-alanine [cytoplasm] + H+ [cytoplasm]

45. D-Arabinose diffusion extracellular to periplasm (ARAB_Dtex)
   D-Arabinose [extracellular] <-> D-Arabinose [periplasm]

46. L-arabinose transport via ABC system, periplasmatic (ARB_Dabcpp)
   D-Arabinose [periplasm] + ATP [cytoplasm] + H2O [cytoplasm] -> ADP [cytoplasm] + D-Arabinose [cytoplasm] + H+ [cytoplasm] + phosphate [cytoplasm]

47. L-arabinose diffusion extracellular to periplasm (ARAB_Ltex)
   L-arabinose [extracellular] <-> L-arabinose [periplasm]

48. L-arabinose transport via ABC system, periplasmatic (ARBabcpp), EC 3.6.3.17
   L-arabinose [periplasm] + ATP [cytoplasm] + H2O [cytoplasm] -> ADP [cytoplasm] + L-arabinose [cytoplasm] + H+ [cytoplasm] + phosphate [cytoplasm]

49. L-arabinose transport via proton symport, periplasmatic (ARBt2rpp)
   L-arabinose [periplasm] + H+ [periplasm] <-> L-arabinose [cytoplasm] + H+ [cytoplasm]

50. Arbutin diffusion extracellular to periplasm (ARBTtex)
   Arbutin [extracellular] <-> Arbutin [periplasm]

51. arbutin transport via PEP:Pyr PTS, periplasmatic (ARBTptspp)
   Arbutin [periplasm] + Phosphoenolpyruvate [cytoplasm] -> Arbutin 6-phosphate [cytoplasm] + Pyruvate [cytoplasm]

52. L-arginine diffusion extracellular to periplasm (ARG_Ltex)
   L-arginine [extracellular] <-> L-arginine [periplasm]

53. L-arginine transport via ABC system, periplasmatic (ARGabcpp), EC 3.6.3.21
   L-arginine [periplasm] + ATP [cytoplasm] + H2O [cytoplasm] -> ADP [cytoplasm] + L-arginine [cytoplasm] + H+ [cytoplasm] + phosphate [cytoplasm]

54. Y+Lat2 Utilized Transport, periplasmatic (r1667pp)
   L-arginine [periplasm] + Ornithine [cytoplasm] <-> L-arginine [cytoplasm] + Ornithine [periplasm]

55. Ornithine diffusion extracellular to periplasm (ORNtex)
   Ornithine [extracellular] <-> Ornithine [periplasm]

56. putrescine/ornithine antiporter, periplasmatic (PTRCORNt7pp)
   Ornithine [cytoplasm] + Putrescine [periplasm] <-> Ornithine [periplasm] + Putrescine [cytoplasm]

57. L-aspartate diffusion extracellular to periplasm (ASP_Ltex)
   L-aspartate [extracellular] <-> L-aspartate [periplasm]

58. L-aspartate transport via ABC system, periplasmatic (ASPabcpp), EC 3.6.3.21
   L-aspartate [periplasm] + ATP [cytoplasm] + H2O [cytoplasm] -> ADP [cytoplasm] + L-aspartate [cytoplasm] + H+ [cytoplasm] + phosphate [cytoplasm]

59. Aspartate transport via proton symport (2 H) irreversible, periplasmatic (ASPt2_2ipp)
   L-aspartate [periplasm] + 2 H+ [periplasm] -> L-aspartate [cytoplasm] + 2 H+ [cytoplasm]

60. L-asparate transport via proton symport (3 H), periplasmatic (ASPt2_3pp)
   L-aspartate [periplasm] + 3 H+ [periplasm] -> L-aspartate [cytoplasm] + 3 H+ [cytoplasm]

61. L-aspartate transport in via proton symport, periplasmatic (ASPt2pp)
   L-aspartate [periplasm] + H+ [periplasm] -> L-aspartate [cytoplasm] + H+ [cytoplasm]

62. butyrate diffusion extracellular to periplasm (BUTtex)
   Butyrate [extracellular] <-> Butyrate [periplasm]

63. Butyrate Transport via Proton Symport, Reversible, periplasmatic (BUTt2rpp)
   Butyrate [periplasm] + H+ [periplasm] <-> Butyrate [cytoplasm] + H+ [cytoplasm]

64. calcium(2+) diffusion extracellular to periplasm (CA2tex), EC 3.6.3.8
   calcium(2+) [extracellular] <-> calcium(2+) [periplasm]

65. Calcium transport via proton antiport, irreversible, periplasmatic (CAt4ipp)
   calcium(2+) [periplasm] + H+ [cytoplasm] -> calcium(2+) [cytoplasm] + H+ [periplasm]

66. Cob(I)alamin diffusion extracellular to periplasm (CBL1tex)
   Cob(I)alamin [extracellular] <-> Cob(I)alamin [periplasm]

67. Cob(1)alamin transport via ABC system, periplasmatic (CBL1abcpp), EC 3.6.3.33
   ATP [cytoplasm] + Cob(I)alamin [periplasm] + H2O [cytoplasm] -> ADP [cytoplasm] + Cob(I)alamin [cytoplasm] + H+ [cytoplasm] + phosphate [cytoplasm]

68. Cob(II)alamin diffusion extracellular to periplasm (CBL2tex)
   Cob(II)alamin [extracellular] <-> Cob(II)alamin [periplasm]

69. Cob(II)alamin transport via ABC system, periplasmatic (CBL2abcpp)
   ATP [cytoplasm] + Cob(II)alamin [periplasm] + H2O [cytoplasm] -> ADP [cytoplasm] + Cob(II)alamin [cytoplasm] + H+ [cytoplasm] + phosphate [cytoplasm]

70. cadmium transport out via ABC system, periplasmatic (CD2abc1pp)
   ATP [cytoplasm] + Cadmium [cytoplasm] + H2O [cytoplasm] -> ADP [cytoplasm] + Cadmium [periplasm] + H+ [cytoplasm] + phosphate [cytoplasm]

71. cadmium transport out via antiport, reversible, periplasmatic (CD2t6rpp)
   Cadmium [cytoplasm] + H+ [periplasm] + potassium [periplasm] <-> Cadmium [periplasm] + H+ [cytoplasm] + potassium [cytoplasm]

72. Cadmium diffusion extracellular to periplasm (CD2tex)
   Cadmium [extracellular] <-> Cadmium [periplasm]

73. potassium transport via uniport reversible (facilitated diffusion), periplasmatic (Kt1rpp)
   potassium [periplasm] <-> potassium [cytoplasm]

74. potassium proton antiporter irreversible, periplasmatic (Kt3pp)
   H+ [periplasm] + potassium [cytoplasm] -> H+ [cytoplasm] + potassium [periplasm]

75. potassium diffusion extracellular to periplasm (Ktex)
   potassium [extracellular] <-> potassium [periplasm]

76. ZN2t4, periplasmatic (ZN2t4pp)
   H+ [periplasm] + potassium [periplasm] + Zinc [cytoplasm] <-> H+ [cytoplasm] + potassium [cytoplasm] + Zinc [periplasm]

77. Zinc diffusion extracellular to periplasm (ZN2tex)
   Zinc [extracellular] <-> Zinc [periplasm]

78. zinc transport via ABC system, periplasmatic (ZNabcpp), EC 3.6.3.5
   ATP [cytoplasm] + H2O [cytoplasm] + Zinc [periplasm] -> ADP [cytoplasm] + H+ [cytoplasm] + phosphate [cytoplasm] + Zinc [cytoplasm]

79. cellobiose diffusion extracellular to periplasm (CELLBtex)
   cellobiose [extracellular] <-> cellobiose [periplasm]

80. cellobiose transport via PEPPyr PTS, periplasmatic (CELBptspp)
   cellobiose [periplasm] + Phosphoenolpyruvate [cytoplasm] -> 6-Phospho-beta-D-glucosyl-(1,4)-D-glucose [cytoplasm] + Pyruvate [cytoplasm]

81. L-cysteinylglycine diffusion extracellular to periplasm (CGLYtex)
   L-cysteinylglycine [extracellular] <-> L-cysteinylglycine [periplasm]

82. L-cysteinylglycine transport via ABC system, periplasmatic (CGLYabcpp)
   ATP [cytoplasm] + L-cysteinylglycine [periplasm] + H2O [cytoplasm] -> ADP [cytoplasm] + L-cysteinylglycine [cytoplasm] + H+ [cytoplasm] + phosphate [cytoplasm]

83. Citrate diffusion extracellular to periplasm (CITtex)
   Citrate [extracellular] <-> Citrate [periplasm]

84. Citrate transport via succinate antiport, periplasmatic (CITt7pp)
   Citrate [periplasm] + Succinate [cytoplasm] <-> Citrate [cytoplasm] + Succinate [periplasm]

85. succinate transport via proton symport (2 H), periplasmatic (SUCCt2_2pp)
   2 H+ [periplasm] + Succinate [periplasm] -> 2 H+ [cytoplasm] + Succinate [cytoplasm]

86. succinate transport via proton symport, periplasmatic (SUCCt2rpp)
   H+ [periplasm] + Succinate [periplasm] <-> H+ [cytoplasm] + Succinate [cytoplasm]

87. Succintate transport via proton symport (3 H), periplasmatic (SUCCt2_3pp)
   3 H+ [periplasm] + Succinate [periplasm] -> 3 H+ [cytoplasm] + Succinate [cytoplasm]

88. Succinate diffusion extracellular to periplasm (SUCCtex)
   Succinate [extracellular] <-> Succinate [periplasm]

89. iron (III) dicitrate transport via ABC system, periplasmatic (FEDCabcpp)
   ATP [cytoplasm] + 2 Citrate [periplasm] + Fe3+ [periplasm] + H2O [cytoplasm] -> ADP [cytoplasm] + 2 Citrate [cytoplasm] + Fe3+ [cytoplasm] + H+ [cytoplasm] + phosphate [cytoplasm]

90. Chloride diffusion extracellular to periplasm (CLtex)
   Chloride [extracellular] <-> Chloride [periplasm]

91. Major Facilitator(MFS) TCDB:2.A.1.14.6, periplasmatic (r2137pp)
   Chloride [periplasm] <-> Chloride [cytoplasm]

92. carbon dioxide diffusion extracellular to periplasm (CO2tex)
   CO2 [extracellular] <-> CO2 [periplasm]

93. CO2 Transporter via Diffusion, periplasmatic (CO2tpp)
   CO2 [periplasm] <-> CO2 [cytoplasm]

94. Co2+ diffusion extracellular to periplasm (COBALT2tex)
   Co2+ [extracellular] <-> Co2+ [periplasm]

95. cobalt transport in/out via permease (no H+), periplasmatic (COBALTt5pp)
   Co2+ [cytoplasm] <-> Co2+ [periplasm]

96. L-Carnitine diffusion extracellular to periplasm (CRNtex)
   L-Carnitine [extracellular] <-> L-Carnitine [periplasm]

97. Carnitine/butyrobetaine antiporter, periplasmatic (CRNt7pp)
   L-Carnitine [periplasm] + gamma-butyrobetaine [cytoplasm] <-> L-Carnitine [cytoplasm] + gamma-butyrobetaine [periplasm]

98. gamma-butyrobetaine diffusion extracellular to periplasm (GBBTNtex)
   gamma-butyrobetaine [extracellular] <-> gamma-butyrobetaine [periplasm]

99. cytosine diffusion extracellular to periplasm (CSNtex)
   cytosine [extracellular] <-> cytosine [periplasm]

100. cytosine transport in via proton symport, periplasmatic (CSNt2pp)
   cytosine [periplasm] + H+ [periplasm] -> cytosine [cytoplasm] + H+ [cytoplasm]

101. crotonobetaine diffusion extracellular to periplasm (CTBTtex)
   crotonobetaine [extracellular] <-> crotonobetaine [periplasm]

102. Crotonobetaine transport, periplasmatic (CTBTtpp)
   crotonobetaine [cytoplasm] -> crotonobetaine [periplasm]

103. Cu2+ diffusion extracellular to periplasm (CU2tex)
   Cu2+ [extracellular] <-> Cu2+ [periplasm]

104. Copper transport via ABC system, periplasmatic (Cuabcpp)
   ATP [cytoplasm] + Cu2+ [periplasm] + H2O [cytoplasm] -> ADP [cytoplasm] + Cu2+ [cytoplasm] + H+ [cytoplasm] + phosphate [cytoplasm]

105. Copper export via ATPase, periplasmatic (Cut1pp)
   ATP [cytoplasm] + Cu2+ [cytoplasm] + H2O [cytoplasm] -> ADP [cytoplasm] + Cu2+ [periplasm] + H+ [cytoplasm] + phosphate [cytoplasm]

106. Cyanate diffusion extracellular to periplasm (CYNTtex)
   Cyanate [extracellular] <-> Cyanate [periplasm]

107. Cyanate transport via proton symport, periplasmatic (CYNTt2pp)
   Cyanate [periplasm] + H+ [periplasm] -> Cyanate [cytoplasm] + H+ [cytoplasm]

108. 2-deoxy-D-ribose diffusion extracellular to periplasm (DRIBtex)
   2-deoxy-D-ribose [extracellular] <-> 2-deoxy-D-ribose [periplasm]

109. Deoxyribose transport via ABC system, periplasmatic (DRIBabcpp)
   ATP [cytoplasm] + 2-deoxy-D-ribose [periplasm] + H2O [cytoplasm] -> ADP [cytoplasm] + 2-deoxy-D-ribose [cytoplasm] + H+ [cytoplasm] + phosphate [cytoplasm]

110. ethanol diffusion extracellular to periplasm (ETOHtex)
   Ethanol [extracellular] <-> Ethanol [periplasm]

111. ethanol reversible transport via proton symport, periplasmatic (ETOHt2rpp)
   Ethanol [periplasm] + H+ [periplasm] <-> Ethanol [cytoplasm] + H+ [cytoplasm]

112. Fe2+ diffusion extracellular to periplasm (FE2tex)
   Fe2+ [extracellular] <-> Fe2+ [periplasm]

113. iron (II) transport via ABC system, periplasmatic (FE2abcpp)
   ATP [cytoplasm] + Fe2+ [periplasm] + H2O [cytoplasm] -> ADP [cytoplasm] + Fe2+ [cytoplasm] + H+ [cytoplasm] + phosphate [cytoplasm]

114. Fe3+ diffusion extracellular to periplasm (FE3tex)
   Fe3+ [extracellular] <-> Fe3+ [periplasm]

115. iron (III) transport via ABC system, periplasmatic (FE3abcpp), EC 3.6.3.30
   ATP [cytoplasm] + Fe3+ [periplasm] + H2O [cytoplasm] -> ADP [cytoplasm] + Fe3+ [cytoplasm] + H+ [cytoplasm] + phosphate [cytoplasm]

116. iron III transport, periplasmatic (FE3t4pp)
   Fe3+ [periplasm] -> Fe3+ [cytoplasm]

117. Ferrichrome diffusion extracellular to periplasm (FECRMtex)
   Ferrichrome [extracellular] <-> Ferrichrome [periplasm]

118. Ferrichrome transport via ABC module, periplasmatic (FECRMabcpp), EC 3.6.3.34
   ATP [cytoplasm] + Ferrichrome [periplasm] + H2O [cytoplasm] -> ADP [cytoplasm] + Ferrichrome [cytoplasm] + H+ [cytoplasm] + phosphate [cytoplasm]

119. Formate diffusion extracellular to periplasm (FORtex)
   Formate [extracellular] <-> Formate [periplasm]

120. formate transport in via proton symport, periplasmatic (FORt2rpp)
   Formate [periplasm] + H+ [periplasm] <-> Formate [cytoplasm] + H+ [cytoplasm]

121. D-Fructose diffusion extracellular to periplasm (FRUtex)
   D-Fructose [extracellular] <-> D-Fructose [periplasm]

122. D-fructose transport via PEP:Pyr PTS, periplasmatic (FRUptspp)
   D-Fructose [periplasm] + Phosphoenolpyruvate [cytoplasm] -> D-Fructose 1-phosphate [cytoplasm] + Pyruvate [cytoplasm]

123. Fumarate diffusion extracellular to periplasm (FUMtex)
   Fumarate [extracellular] <-> Fumarate [periplasm]

124. Fumarate transport via proton symport (2 H), periplasmatic (FUMt2_2pp)
   Fumarate [periplasm] + 2 H+ [periplasm] -> Fumarate [cytoplasm] + 2 H+ [cytoplasm]

125. Fumarate transport via diffusion, periplasmatic (FUMtpp)
   Fumarate [cytoplasm] <-> Fumarate [periplasm]

126. D-Galactonate diffusion extracellular to periplasm (GALCTN_Dtex)
   D-Galactonate [extracellular] <-> D-Galactonate [periplasm]

127. D-galactonate transport via proton symport, reversible, periplasmatic (GALCTNt2rpp)
   D-Galactonate [periplasm] + H+ [periplasm] <-> D-Galactonate [cytoplasm] + H+ [cytoplasm]

128. galactitol diffusion extracellular to periplasm (GALTtex)
   galactitol [extracellular] <-> galactitol [periplasm]

129. Galactitol transport via PEP:Pyr PTS, periplasmatic (GALTptspp)
   galactitol [periplasm] + Phosphoenolpyruvate [cytoplasm] -> Galactitol 1-phosphate [cytoplasm] + Pyruvate [cytoplasm]

130. galacturonate transport in via proton symport, periplasmatic (GALURt2rpp)
   D-Galacturonate [cytoplasm] + H+ [cytoplasm] <-> D-Galacturonate [periplasm] + H+ [periplasm]

131. D-Galacturonate diffusion extracellular to periplasm (GALURtex)
   D-Galacturonate [extracellular] <-> D-Galacturonate [periplasm]

132. D-Galactose diffusion extracellular to periplasm (GALtex)
   D-Galactose [extracellular] <-> D-Galactose [periplasm]

133. D-galactose transport via ABC system, periplasmatic (GALabcpp), EC 3.6.3.17
   ATP [cytoplasm] + D-Galactose [periplasm] + H2O [cytoplasm] -> ADP [cytoplasm] + D-Galactose [cytoplasm] + H+ [cytoplasm] + phosphate [cytoplasm]

134. D-Galactose Transport via Proton Symport, periplasmatic (GALt2_2pp)
   D-Galactose [periplasm] + 2 H+ [periplasm] <-> D-Galactose [cytoplasm] + 2 H+ [cytoplasm]

135. D-Glucosamine diffusion extracellular to periplasm (GAMtex)
   D-Glucosamine [extracellular] <-> D-Glucosamine [periplasm]

136. D-glucosamine transport via PEP:Pyr PTS, periplasmatic (GAMptspp)
   D-Glucosamine [periplasm] + Phosphoenolpyruvate [cytoplasm] -> D-Glucosamine 6-phosphate [cytoplasm] + Pyruvate [cytoplasm]

137. gamma-butyrobetaine transport, periplasmatic (GBBTNtpp)
   gamma-butyrobetaine [cytoplasm] -> gamma-butyrobetaine [periplasm]

138. glycolaldehyde diffusion extracellular to periplasm (GCALDtex)
   glycolaldehyde [extracellular] <-> glycolaldehyde [periplasm]

139. Glycoaldehydye reversible transport, periplasmatic (GCALDtpp)
   glycolaldehyde [periplasm] <-> glycolaldehyde [cytoplasm]

140. D-glucuronate diffusion extracellular to periplasm (GLCURtex)
   D-glucuronate [extracellular] <-> D-glucuronate [periplasm]

141. glucuronate transport in via proton symport, periplasmatic (GLCURt2rpp)
   D-glucuronate [periplasm] + H+ [periplasm] <-> D-glucuronate [cytoplasm] + H+ [cytoplasm]

142. D-glucose diffusion extracellular to periplasm (GLC_Dtex)
   D-glucose [extracellular] <-> D-glucose [periplasm]

143. D-glucose transport via ABC system, periplasmatic (GLCabcpp), EC 3.6.3.17
   ATP [cytoplasm] + D-glucose [periplasm] + H2O [cytoplasm] -> ADP [cytoplasm] + D-glucose [cytoplasm] + H+ [cytoplasm] + phosphate [cytoplasm]

144. D-glucose transport via PEP:Pyr PTS, periplasmatic (GLCptspp)
   D-glucose [periplasm] + Phosphoenolpyruvate [cytoplasm] -> D-Glucose 6-phosphate [cytoplasm] + Pyruvate [cytoplasm]

145. L-glutamine diffusion extracellular to periplasm (GLN_Ltex)
   L-glutamine [extracellular] <-> L-glutamine [periplasm]

146. L-glutamine transport via ABC system, periplasmatic (GLNabcpp), EC 3.6.3.21
   ATP [cytoplasm] + L-glutamine [periplasm] + H2O [cytoplasm] -> ADP [cytoplasm] + L-glutamine [cytoplasm] + H+ [cytoplasm] + phosphate [cytoplasm]

147. L-glutamate diffusion extracellular to periplasm (GLU_Ltex)
   L-glutamate [extracellular] <-> L-glutamate [periplasm]

148. L-glutamate transport via ABC system, periplasmatic (GLUabcpp), EC 3.6.3.21
   ATP [cytoplasm] + L-glutamate [periplasm] + H2O [cytoplasm] -> ADP [cytoplasm] + L-glutamate [cytoplasm] + H+ [cytoplasm] + phosphate [cytoplasm]

149. L-glutamate transport in via proton symport, periplasmatic (GLUt2pp)
   L-glutamate [periplasm] + H+ [periplasm] -> L-glutamate [cytoplasm] + H+ [cytoplasm]

150. Major Facilitator (Mfs) Tcdb:2.A.18.6.3, periplasmatic (r1144pp)
   L-glutamate [periplasm] + Sodium [periplasm] -> L-glutamate [cytoplasm] + Sodium [cytoplasm]

151. Glycyl-L-asparagine diffusion extracellular to periplasm (GLYASNtex)
   Glycyl-L-asparagine [extracellular] <-> Glycyl-L-asparagine [periplasm]

152. Glycyl-L-asparagine transport via ABC system, periplasmatic (GLYASNabcpp)
   ATP [cytoplasm] + Glycyl-L-asparagine [periplasm] + H2O [cytoplasm] -> ADP [cytoplasm] + Glycyl-L-asparagine [cytoplasm] + H+ [cytoplasm] + phosphate [cytoplasm]

153. Glycyl-L-aspartate diffusion extracellular to periplasm (GLYASPtex)
   Glycyl-L-aspartate [extracellular] <-> Glycyl-L-aspartate [periplasm]

154. Glycyl-L-aspartate transport via ABC system, periplasmatic (GLYASPabcpp)
   ATP [cytoplasm] + Glycyl-L-aspartate [periplasm] + H2O [cytoplasm] -> ADP [cytoplasm] + Glycyl-L-aspartate [cytoplasm] + H+ [cytoplasm] + phosphate [cytoplasm]

155. glycine betaine diffusion extracellular to periplasm (GLYBtex)
   glycine betaine [extracellular] <-> glycine betaine [periplasm]

156. Glycine betaine transport via ABC system, periplasmatic (GLYBabcpp)
   ATP [cytoplasm] + glycine betaine [periplasm] + H2O [cytoplasm] -> ADP [cytoplasm] + glycine betaine [cytoplasm] + H+ [cytoplasm] + phosphate [cytoplasm]

157. Glycerol 3-phosphate diffusion extracellular to periplasm (GLYC3Ptex)
   Glycerol 3-phosphate [extracellular] <-> Glycerol 3-phosphate [periplasm]

158. sn-Glycerol 3-phosphate transport via ABC system, periplasmatic (GLYC3Pabcpp), EC 3.6.3.20
   ATP [cytoplasm] + Glycerol 3-phosphate [periplasm] + H2O [cytoplasm] -> ADP [cytoplasm] + Glycerol 3-phosphate [cytoplasm] + H+ [cytoplasm] + phosphate [cytoplasm]